L-phenylalanine biosynthesis in Parageobacillus thermantarcticus

Class: Amino-acid biosynthesis. Proteins placed by automatic annotation (unreviewed entries).

Sub-pathway: phenylpyruvate from prephenate
Step 1 of 1: prephenate dehydratase (EC 4.2.1.51). Genes: pheA (SAMN05192569_1001169, A0A1I0SH31)
  prephenate + H(+) = 3-phenylpyruvate + CO2 + H2O [RHEA:21648]
